One subsystem of Gut microbiome atlas model msp_0996, a genome-scale metabolic model of unclassified Clostridiales 4 (metagenomic species pangenome msp_0996): 4 reactions.
The model file names no subsystems; reactions are grouped by the subsystem or pathway that their identifiers have in BiGG, VMH, KEGG or MetaCyc, so a group may be only a fragment of its pathway.

reaction | equation | compartment | EC | gene rule | PMID
4-Hydroxyphenylacetate:CoA ligase (AMP-forming) | ATP + CoA + H+ + 4-Hydroxyphenylacetate → PPi + AMP + 4-Hydroxyphenylacetyl-CoA | cytosol | 6.2.1.30, 6.2.1.- | - | -
5-carboxymethyl-2-hydroxymuconic-semialdehyde:NAD+ oxidoreductase | H2O + NAD + 5-Carboxymethyl-2-hydroxymuconic semialdehyde → NADH + 2 H+ + 5-Carboxymethyl-2-hydroxymuconate | cytosol | 1.2.1.45, 1.2.1.60 | - | -
5-Carboxymethyl-2-hydroxymuconic-semialdehyde:NADP+ oxidoreductase | H2O + NADP + 5-Carboxymethyl-2-hydroxymuconic semialdehyde → NADPH + 2 H+ + 5-Carboxymethyl-2-hydroxymuconate | cytosol | 1.2.1.45 | - | -
3,4-Dihydroxyphenylethyleneglycol:NAD+ oxidoreductase | NADH + H+ + 3,4-Dihydroxymandelaldehyde → NAD + 3,4-Dihydroxyphenylethyleneglycol | cytosol | 1.1.1.1 | - | -

Subsystem: Tyrosine metabolism